Glycerophospholipid metabolism in Streptomyces xinghaiensis

Class: Membrane lipid metabolism. Proteins placed by automatic annotation (unreviewed entries).

Member: glycerol-3-phosphate dehydrogenase [NAD(P)(+)] (EC 1.1.1.94); glycerol-3-phosphate dehydrogenase (NAD(+)) (EC 1.1.1.8). Genes: gpsA (SFRA_006365, A0A3M8FBR3)
  sn-glycerol 3-phosphate + NAD(+) = dihydroxyacetone phosphate + NADH + H(+) [RHEA:11092]
  sn-glycerol 3-phosphate + NADP(+) = dihydroxyacetone phosphate + NADPH + H(+) [RHEA:11096]
